EMBL GEMs Lactobacillus heilongjiangensis DSM 28069: ATP-driven transport
Organism: Lactobacillus heilongjiangensis DSM 28069
3 reactions and 4 genes.
The model file names no subsystems; reactions are grouped by the subsystem or pathway that their identifiers have in BiGG, VMH, KEGG or MetaCyc, so a group may be only a fragment of its pathway.

1. L-arginine transport via ABC system, EC 3.6.3.21
   ATP [cytosol] + H2O [cytosol] + L-Arginine [extracellular space] => ADP [cytosol] + L-Arginine [cytosol] + H+ [cytosol] + Phosphate [cytosol]
   Genes: WP_041499811.1 and WP_041499813.1 and WP_041500446.1

2. L-lysine transport via ABC system, EC 3.6.3.21
   ATP [cytosol] + H2O [cytosol] + L-Lysine [extracellular space] => ADP [cytosol] + H+ [cytosol] + L-Lysine [cytosol] + Phosphate [cytosol]
   Genes: WP_041501496.1

3. Raffinose transport via ABC system (import)
   ATP [cytosol] + H2O [cytosol] + Raffinose [extracellular space] => ADP [cytosol] + H+ [cytosol] + Phosphate [cytosol] + Raffinose [cytosol]